# Phosphotransferase system (PTS) - Desulfococcus multivorans
KEGG pathway dml02060
Organism: Desulfococcus multivorans (Prokaryotes > Bacteria > Thermodesulfobacteriota > Desulfococcus)
Derived from the reference map by orthology, which does not show that the pathway is active here.
Class: Environmental Information Processing > Membrane transport

Interactions and regulation (reference wiring, genes placed by orthology)
  ptsI activates ptsH by phosphorylation.
  ptsH activates Dmul_10360 [manXa] by phosphorylation.
  Dmul_10360 [manXa] is linked to D-Mannose 6-phosphate (relation type not given).
  D-Mannose is linked to Dmul_10360 [manXa] (relation type not given).
  Nitrogen is linked to ptsN/Dmul_10340 [ptsN] (relation type not given).

Genes
  ptsI (Dmul_06340): PtsI: Phosphoenolpyruvate-protein phosphotransferase [K08483; EC 2.7.3.9]
  ptsH (Dmul_06330): PtsH: phosphocarrier protein HPr [K02784]
  Dmul_10360: fructose-specific phosphotransferase enzyme IIA component [K02793; EC 2.7.1.191]
  ptsI (Dmul_31950): PtsI: Phosphoenolpyruvate-protein phosphotransferase [K08484; EC 2.7.3.9]
  Dmul_10340: putative PTS IIA-like nitrogen-regulatory protein [K02806; EC 2.7.1.-]
  ptsN (Dmul_20610): PtsN: nitrogen regulatory protein (enzyme IIA-NTR) [K02806; EC 2.7.1.-]
  ptsN (Dmul_12970): PtsN: nitrogen regulatory protein (enzyme IIA-NTR) [K02806; EC 2.7.1.-]
